MapMan bin: RNA processing > pre-mRNA splicing > U2-type-intron-specific major spliceosome > U2 small nuclear ribonucleoprotein particle (snRNP) > U2AF pre-RNA splicing auxiliary factor heterodimer
Species: Salvia bowleyana
Database: MapMan bin assignment (PLAZA 5.0)
Identifier: 16.2.1.2.11
Parent bin: RNA processing > pre-mRNA splicing > U2-type-intron-specific major spliceosome > U2 small nuclear ribonucleoprotein particle (snRNP)
Child terms with annotated genes: RNA processing > pre-mRNA splicing > U2-type-intron-specific major spliceosome > U2 small nuclear ribonucleoprotein particle (snRNP) > U2AF pre-RNA splicing auxiliary factor heterodimer > small subunit U2AF1/U2AF35 (1); RNA processing > pre-mRNA splicing > U2-type-intron-specific major spliceosome > U2 small nuclear ribonucleoprotein particle (snRNP) > U2AF pre-RNA splicing auxiliary factor heterodimer > large subunit U2AF2/U2AF65 (2)

RNA processing > pre-mRNA splicing > U2-type-intron-specific major spliceosome > U2 small nuclear ribonucleoprotein particle (snRNP) > U2AF pre-RNA splicing auxiliary factor heterodimer > small subunit U2AF1/U2AF35 (1):
- SalBow3G0056

RNA processing > pre-mRNA splicing > U2-type-intron-specific major spliceosome > U2 small nuclear ribonucleoprotein particle (snRNP) > U2AF pre-RNA splicing auxiliary factor heterodimer > large subunit U2AF2/U2AF65 (2):
SalBow6G6051, SalBow7G1257
